MapMan bin: Phytohormone action > signalling peptides > NCRP (non-cysteine-rich-peptide) category > CEP-peptide activity
Species: Trifolium pratense
Database: MapMan bin assignment (PLAZA 5.0)
Identifier: 11.10.1.3
Parent bin: Phytohormone action > signalling peptides > NCRP (non-cysteine-rich-peptide) category
Child terms with annotated genes: Phytohormone action > signalling peptides > NCRP (non-cysteine-rich-peptide) category > CEP-peptide activity > CEP-precursor polypeptide (8); Phytohormone action > signalling peptides > NCRP (non-cysteine-rich-peptide) category > CEP-peptide activity > CEP-peptide receptor (CEPR) (2)

Phytohormone action > signalling peptides > NCRP (non-cysteine-rich-peptide) category > CEP-peptide activity > CEP-precursor polypeptide (8):
TPR.G19016, TPR.G13685, TPR.G745, TPR.G21269, TPR.G19007, TPR.G19008, TPR.G19030, TPR.G19023

Phytohormone action > signalling peptides > NCRP (non-cysteine-rich-peptide) category > CEP-peptide activity > CEP-peptide receptor (CEPR) (2):
- TPR.G12319
- TPR.G1903
